One subsystem of Gut microbiome atlas model msp_0148c, a genome-scale metabolic model of Veillonella infantium (metagenomic species pangenome msp_0148c): 5 reactions.
The model file names no subsystems; reactions are grouped by the subsystem or pathway that their identifiers have in BiGG, VMH, KEGG or MetaCyc, so a group may be only a fragment of its pathway.

reaction | equation | compartment | EC | gene rule | PMID
beta-D-Galactosyl-1,4-beta-D-glucosylceramide galactohydrolase | H2O + LacCer => beta D-Galactose + Glucocerebroside | cytosol | 3.2.1.23 | - | -
D-Glucosyl-N-acylsphingosine glucohydrolase | H2O + Glucocerebroside => D-Glucose + Ceramide | cytosol | 3.2.1.45 | - | -
Acylneuraminyl hydrolase | H2O + GM4 => Neu5Ac + Cerebroside | cytosol | 3.2.1.18 | - | -
beta-D-Galactosyl-1,4-beta-D-glucosylceramide galactohydrolase | H2O + LacCer => Galactose + Glucocerebroside | cytosol | 3.2.1.23 | - | -
Digalactosylceramide galactohydrolase | H2O + Digalactosylceramide => Galactose + Cerebroside | cytosol | 3.2.1.22 | - | -

Subsystem: Sphingolipid metabolism